FAM149A
Organism: Homo sapiens
Evidence: text mining, prediction, high-throughput screens or automatic expansion of pathway diagrams; not curated as such by hand
Identifier: A5PLN7
Protein name: Protein FAM149A

Text-mined or predicted regulation:
1. Transcription factors without a cited paper, each regulates transcription of FAM149A: CEBPA, CTCF, FOXA1, GATA2, MITF, TFAP2C [PAZAR, DoRothEA confidence D]

Intercellular roles and location: intracellular